Ribosome - Sinorhizobium sp. CCBAU 05631
KEGG pathway sino03010
Organism: Sinorhizobium sp. CCBAU 05631 (Prokaryotes > Bacteria > Alphaproteobacteria > Sinorhizobium)
Derived from the reference map by orthology, which does not show that the pathway is active here.
Class: Genetic Information Processing > Translation

[Genes]
- SS05631_c40390: SSU ribosomal protein S1p [K02945]
- SS05631_c12770: SSU ribosomal protein S2p (SAe) [K02967]
- SS05631_c11340: SSU ribosomal protein S3p (S3e) [K02982]
- SS05631_c17970: SSU ribosomal protein S4p (S9e) [K02986]
- SS05631_c11450: SSU ribosomal protein S5p (S2e) [K02988]
- SS05631_c08680: SSU ribosomal protein S6p [K02990]
- SS05631_c11240: SSU ribosomal protein S7p (S5e) [K02992]
- SS05631_c11420: SSU ribosomal protein S8p (S15Ae) [K02994]
- SS05631_c09900: SSU ribosomal protein S9p (S16e) [K02996]
- SS05631_c11270: SSU ribosomal protein S10p (S20e) [K02946]
- SS05631_c11510: SSU ribosomal protein S11p (S14e) [K02948]
- SS05631_c11230: SSU ribosomal protein S12p (S23e) [K02950]
- SS05631_c11500: SSU ribosomal protein S13p (S18e) [K02952]
- SS05631_c11410: SSU ribosomal protein S14p (S29e) [K02954]
- SS05631_c40090: SSU ribosomal protein S15p (S13e) [K02956]
- SS05631_c36610: SSU ribosomal protein S16p [K02959]
- SS05631_c11370: SSU ribosomal protein S17p (S11e) [K02961]
- SS05631_c08670: SSU ribosomal protein S18p [K02963]
- SS05631_c11320: SSU ribosomal protein S19p (S15e) [K02965]
- SS05631_c41580: SSU ribosomal protein S20p [K02968]
- SS05631_c33330: SSU ribosomal protein S21p [K02970]
- SS05631_b56260: SSU ribosomal protein S21p [K02970]
- SS05631_c11170: LSU ribosomal protein L1p (L10Ae) [K02863]
- SS05631_c11310: LSU ribosomal protein L2p (L8e) [K02886]
- SS05631_c11280: LSU ribosomal protein L3p (L3e) [K02906]
- SS05631_c11290: LSU ribosomal protein L4p (L1e) [K02926]
- SS05631_c11400: LSU ribosomal protein L5p (L11e) [K02931]
- SS05631_c11430: LSU ribosomal protein L6p (L9e) [K02933]
- SS05631_c11190: LSU ribosomal protein L7/L12 (P1/P2) [K02935]
- SS05631_c08650: LSU ribosomal protein L9p [K02939]
- SS05631_c11180: LSU ribosomal protein L10p (P0) [K02864]
- SS05631_c11160: LSU ribosomal protein L11p (L12e) [K02867]
- SS05631_c09910: LSU ribosomal protein L13p (L13Ae) [K02871]
- SS05631_c11380: LSU ribosomal protein L14p (L23e) [K02874]
- SS05631_c11470: LSU ribosomal protein L15p (L27Ae) [K02876]
- SS05631_c11350: LSU ribosomal protein L16p (L10e) [K02878]
- SS05631_c11530: LSU ribosomal protein L17p [K02879]
- SS05631_c11440: LSU ribosomal protein L18p (L5e) [K02881]
- SS05631_c36260: LSU ribosomal protein L19p [K02884]
- SS05631_c40630: LSU ribosomal protein L20p [K02887]
- SS05631_c35700: LSU ribosomal protein L21p [K02888]
- SS05631_c11330: LSU ribosomal protein L22p (L17e) [K02890]
- SS05631_c11300: LSU ribosomal protein L23p (L23Ae) [K02892]
- SS05631_c11390: LSU ribosomal protein L24p (L26e) [K02895]
- SS05631_c24230: LSU ribosomal protein L25p [K02897]
- SS05631_c35710: LSU ribosomal protein L27p [K02899]
- SS05631_c30810: LSU ribosomal protein L28p [K02902]
- SS05631_c11360: LSU ribosomal protein L29p (L35e) [K02904]
- SS05631_c11460: LSU ribosomal protein L30p (L7e) [K02907]
- SS05631_c32250: LSU ribosomal protein L31p [K02909]
- SS05631_c36850: LSU ribosomal protein L32p [K02911]
- SS05631_c10540: LSU ribosomal protein L33p [K02913]
- SS05631_c00850: LSU ribosomal protein L34p [K02914]
- SS05631_c40620: LSU ribosomal protein L35p [K02916]
- SS05631_c32420: LSU ribosomal protein L36p [K02919]
- SS05631_c29830: small subunit ribosomal RNA [K01977]
- SS05631_c29790: large subunit ribosomal RNA [K01980]
- SS05631_c29780: 5S ribosomal RNA [K01985]
